Pathway: DNA replication - Sphingomonas suaedae
KEGG pathway ssua03030
Organism: Sphingomonas suaedae (Prokaryotes > Bacteria > Alphaproteobacteria > Sphingomonas)
The steps and any description are KEGG's general ones. This genome's genes are matched to them by orthology.
Class: Genetic Information Processing > Replication and repair

A complex network of interacting proteins and enzymes is required for DNA replication. Generally, DNA replication follows a multistep enzymatic pathway. At the DNA replication fork, a DNA helicase (DnaB or MCM complex) precedes the DNA synthetic machinery and unwinds the duplex parental DNA in cooperation with the SSB or RPA. On the leading strand, replication occurs continuously in a 5 to 3 direction, whereas on the lagging strand, DNA replication occurs discontinuously by synthesis and joining of short Okazaki fragments. In prokaryotes, the leading strand replication apparatus consists of a DNA polymerase (pol III core), a sliding clamp (beta), and a clamp loader (gamma delta complex). The DNA primase (DnaG) is needed to form RNA primers. Normally, during replication of the lagging-strand DNA template, an RNA primer is removed either by an RNase H or by the 5 to 3 exonuclease activity of DNA pol I, and the DNA ligase joins the Okazaki fragments. In eukaryotes, three DNA polymerases (alpha, delta, and epsilon) have been identified. DNA primase forms a permanent complex with DNA polymerase alpha. PCNA and RFC function as a clamp and a clamp loader. FEN 1 and RNase H1 remove the RNA from the Okazaki fragments and DNA ligase I joins the DNA.

Genes
  dnaQ (FPZ54_14590): DNA polymerase III subunit epsilon [K02342; EC 2.7.7.7]
  dnaE (FPZ54_05450): DNA polymerase III subunit alpha [K02337; EC 2.7.7.7]
  FPZ54_01365: DNA polymerase III subunit gamma/tau [K02343; EC 2.7.7.7]
  FPZ54_04595: AAA family ATPase [K02341; EC 2.7.7.7]
  FPZ54_14505: DNA polymerase III subunit delta [K02340; EC 2.7.7.7]
  FPZ54_18950: DNA polymerase III subunit chi [K02339; EC 2.7.7.7]
  FPZ54_18285: DNA polymerase III subunit beta [K02338; EC 2.7.7.7]
  FPZ54_11545: replicative DNA helicase [K02314; EC 5.6.2.3]
  FPZ54_02265: DNA primase [K02316; EC 2.7.7.101]
  ssb (FPZ54_15600): single-stranded DNA-binding protein [K03111]
  rnhA (FPZ54_09865): ribonuclease HI [K03469; EC 3.1.26.4]
  FPZ54_13020: ribonuclease HII [K03470; EC 3.1.26.4]
  polA (FPZ54_14430): DNA polymerase I [K02335; EC 2.7.7.7]
  ligA (FPZ54_06430): NAD-dependent DNA ligase LigA [K01972; EC 6.5.1.2]
